Basal transcription factors - Pungitius pungitius (ninespine stickleback)
KEGG pathway ppug03022
Organism: Pungitius pungitius (ninespine stickleback) (Eukaryotes > Animals > Fishes > other Teleostei)
Genes are placed on KEGG's reference pathway by orthology. The organism may not use every step.
Class: Genetic Information Processing > Transcription

## Genes
  cdk7 (119225581): cyclin-dependent kinase 7 [K02202; EC 2.7.11.22, 2.7.11.23]
  tbpl1 (119195266): TATA box-binding protein-like 1 [K03120]
  119213183: TATA-box-binding protein-like [K03120]
  tbp (119226676): TATA-box-binding protein [K03120]
  tbpl2 (119227564): TATA box-binding protein-like 2 [K03120]
  gtf2a1 (119195160): transcription initiation factor IIA subunit 1 isoform X1 [K03122]
  gtf2a2 (119229373): transcription initiation factor IIA subunit 2 [K03123]
  gtf2b (119209755): transcription initiation factor IIB isoform X1 [K03124]
  taf1 (119215369): transcription initiation factor TFIID subunit 1 isoform X1 [K03125; EC 2.3.1.48, 2.7.11.1]
  taf12 (119197663): transcription initiation factor TFIID subunit 12 [K03126]
  taf13 (119222364): transcription initiation factor TFIID subunit 13 [K03127]
  taf2 (119197703): transcription initiation factor TFIID subunit 2 [K03128]
  119193920: transcription initiation factor TFIID subunit 4-like [K03129]
  119196266: transcription initiation factor TFIID subunit 4 isoform X1 [K03129]
  119196389: transcription initiation factor TFIID subunit 4-like isoform X1 [K03129]
  119221967: transcription initiation factor TFIID subunit 4-like [K03129]
  taf5l (119217928): TAF5-like RNA polymerase II p300/CBP-associated factor-associated factor 65 kDa subunit 5L [K03130]
  taf5 (119218653): transcription initiation factor TFIID subunit 5 [K03130]
  taf6 (119215514): transcription initiation factor TFIID subunit 6 [K03131]
  taf6l (119223375): TAF6-like RNA polymerase II p300/CBP-associated factor-associated factor 65 kDa subunit 6L isoform X1 [K03131]
  taf7 (119210992): transcription initiation factor TFIID subunit 7 isoform X1 [K03132]
  taf10 (119223609): transcription initiation factor TFIID subunit 10 [K03134]
  taf11 (119222487): transcription initiation factor TFIID subunit 11 [K03135]
  gtf2e1 (119229241): general transcription factor IIE subunit 1 [K03136]
  gtf2e2 (119218091): transcription initiation factor IIE subunit beta [K03137]
  gtf2f1 (119220070): general transcription factor IIF subunit 1 [K03138]
  119196727: general transcription factor IIF subunit 2-like isoform X1 [K03139; EC 5.6.2.-]
  119228746: general transcription factor IIF subunit 2-like [K03139; EC 5.6.2.-]
  gtf2h1 (119196275): general transcription factor IIH subunit 1 [K03141]
  gtf2h2 (119225598): general transcription factor IIH subunit 2 [K03142]
  gtf2h3 (119225285): general transcription factor IIH subunit 3 [K03143]
  gtf2h4 (119218775): general transcription factor IIH subunit 4 [K03144]
  ccnh (119224995): cyclin-H [K06634]
  mnat1 (119227547): CDK-activating kinase assembly factor MAT1 [K10842]
  ercc3 (119197374): general transcription and DNA repair factor IIH helicase subunit XPB [K10843; EC 5.6.2.4]
  ercc2 (119214167): general transcription and DNA repair factor IIH helicase subunit XPD [K10844; EC 5.6.2.3]
  gtf2h5 (119194716): general transcription factor IIH subunit 5 [K10845]
  taf9 (119215335): transcription initiation factor TFIID subunit 9 [K14535]
  119205330: transcription initiation factor TFIID subunit 8-like [K14649]
  taf8 (119223785): transcription initiation factor TFIID subunit 8-like [K14649]
  taf3 (119196193): transcription initiation factor TFIID subunit 3 [K14650]
